plant sterol biosynthesis II

Organism: Zea mays Ki3
Source: MaizeGDB_E2P2_Ki3 E2P2 pathway table (computationally predicted pathway/genome database)

Steps:
[epoxysqualene biosynthesis]
1. 2 (2E,6E)-farnesyl diphosphate + NAD(P)H + H+ <=> squalene + 2 diphosphate + NAD(P)+ (EC 2.5.1.21; RXN-13162)
   enzyme: squalene synthase, encoded by Zm00029ab063080, Zm00029ab219980, Zm00029ab233860
2. squalene + dioxygen + a reduced [NADPH-hemoprotein reductase] => (3S)-2,3-epoxy-2,3-dihydrosqualene + H2O + an oxidized [NADPH-hemoprotein reductase] (EC 1.14.14.17; SQUALENE-MONOOXYGENASE-RXN)
   enzyme: squalene monooxygenase, encoded by Zm00029ab009870, Zm00029ab416290
3. (3S)-2,3-epoxy-2,3-dihydrosqualene => cycloartenol (EC 5.4.99.8; CYCLOARTENOL-SYNTHASE-RXN)
   enzyme: cycloartenol synthase, encoded by Zm00029ab215640, Zm00029ab240310, Zm00029ab275360, Zm00029ab351470, Zm00029ab351500, Zm00029ab432470
4. cycloartenol + 2 ferrocytochrome b5 + dioxygen + 2 H+ => 4α-hydroxymethyl,4β,14α-dimethyl-9β,19-cyclo-5α-cholest-24-en-3β-ol + 2 ferricytochrome b5 + H2O (EC 1.14.13; RXN-11946)
   no enzyme is linked to this step in the database
5. 4α-hydroxymethyl,4β,14α-dimethyl-9β,19-cyclo-5α-cholest-24-en-3β-ol + 2 ferrocytochrome b5 + dioxygen + 2 H+ => 4α-formyl,4β,14α-dimethyl-9β,19-cyclo-5α-cholest-24-en-3β-ol + 2 ferricytochrome b5 + 2 H2O (EC 1.14.13; RXN-11947)
   no enzyme is linked to this step in the database
6. 4α-formyl,4β,14α-dimethyl-9β,19-cyclo-5α-cholest-24-en-3β-ol + 2 ferrocytochrome b5 + dioxygen + H+ => 4α-carboxy,4β,14α-dimethyl-9β,19-cyclo-5α-cholest-24-en-3β-ol + 2 ferricytochrome b5 + H2O (EC 1.14.13; RXN-11948)
   no enzyme is linked to this step in the database
7. 4α-carboxy,4β,14α-dimethyl-9β,19-cyclo-5α-cholest-24-en-3β-ol + NAD+ => 4α,14α-dimethyl-9β,19-cyclo-5α-cholest-24-en-3-one + NADH + CO2 (EC 1.1.1; RXN-11949)
   no enzyme is linked to this step in the database
8. 2 H+ + 2 NADPH + 4α,14α-dimethyl-9β,19-cyclo-5α-cholest-24-en-3-one => 2 NADP+ + 2 4α,14α-dimethyl-9β,19-cyclo-5α-cholest-24-en-3β-ol (EC 1.1.1; RXN-11950)
   no enzyme is linked to this step in the database
9. 4α,14α-dimethyl-9β,19-cyclo-5α-cholest-24-en-3β-ol => 4α,14α-dimethyl-5α-cholesta-8,24-dien-3β-ol (EC 5.5.1; RXN-11876)
   no enzyme is linked to this step in the database
10. 4α,14α-dimethyl-5α-cholesta-8,24-dien-3β-ol + 3 dioxygen + 3 reduced [NADPH-hemoprotein reductase] => 4α-methyl-5α-cholesta-8,14,24-trien-3β-ol + formate + 4 H2O + 3 oxidized [NADPH-hemoprotein reductase] + H+ (EC 1.14.14.154; RXN-11881)
   no enzyme is linked to this step in the database
11. 4α-methyl-5α-cholesta-8,14,24-trien-3β-ol + NADPH + H+ => 4α-methyl-zymosterol + NADP+ (EC 1.3.1; RXN-11878)
   no enzyme is linked to this step in the database
12. 4α-methyl-zymosterol <=> 4α-methyl-5α-cholesta-7,24-dien-3β-ol (EC 5.3.3.5; RXN-11884)
   no enzyme is linked to this step in the database
13. 4α-methyl-5α-cholesta-7,24-dien-3β-ol + dioxygen + 2 ferrocytochrome b5 + 2 H+ => 4α-hydroxymethyl-5α-cholesta-7,24-dien-3β-ol + 2 ferricytochrome b5 + H2O (EC 1.14.13; RXN-11956)
   no enzyme is linked to this step in the database
14. 4α-hydroxymethyl-5α-cholesta-7,24-dien-3β-ol + dioxygen + 2 ferrocytochrome b5 + 2 H+ => 4α-formyl-5α-cholesta-7,24-dien-3β-ol + 2 ferricytochrome b5 + 2 H2O (EC 1.14.13; RXN-11957)
   no enzyme is linked to this step in the database
15. 4α-formyl-5α-cholesta-7,24-dien-3β-ol + dioxygen + 2 ferrocytochrome b5 + H+ => 4α-carboxy-5α-cholesta-7,24-dien-3β-ol + 2 ferricytochrome b5 + H2O (EC 1.14.13; RXN-11958)
   no enzyme is linked to this step in the database
16. 4α-carboxy-5α-cholesta-7,24-dien-3β-ol + NAD+ => 5α-cholesta-7,24-dien-3-one + NADH + CO2 (EC 1.1.1.eh; RXN-11959)
   no enzyme is linked to this step in the database
17. 2 H+ + 2 NADPH + 5α-cholesta-7,24-dien-3-one => 2 NADP+ + 2 5α-cholesta-7,24-dien-3β-ol (EC 1.1.1; RXN-11961)
   no enzyme is linked to this step in the database
18. 5α-cholesta-7,24-dien-3β-ol + 2 ferrocytochrome b5 + dioxygen + 2 H+ => 7-dehydrodesmosterol + 2 ferricytochrome b5 + 2 H2O (EC 1.14.19.20; RXN-11887)
   enzyme: Delta(7)-sterol 5(6)-desaturase, encoded by Zm00029ab129010, Zm00029ab350640
19. 7-dehydrodesmosterol + NADPH + H+ => desmosterol + NADP+ (EC 1.3.1.21; RXN66-27)
   enzyme: 7-dehydrocholesterol reductase, encoded by Zm00029ab250770
20. desmosterol + NADPH + H+ => cholesterol + NADP+ (EC 1.3.1.72; RXN66-28)
   enzyme: Delta(24)-sterol reductase, encoded by Zm00029ab197220, Zm00029ab237180

Genes (16): Zm00029ab063080, Zm00029ab219980, Zm00029ab233860, Zm00029ab009870, Zm00029ab416290, Zm00029ab215640, Zm00029ab240310, Zm00029ab275360, Zm00029ab351470, Zm00029ab351500, Zm00029ab432470, Zm00029ab129010, Zm00029ab350640, Zm00029ab250770, Zm00029ab197220, Zm00029ab237180

Identifier: PWY-6663
Synonyms: cholesterol biosynthesis IV (plants)
Pathway class: Triterpenoid Biosynthesis; Sterol Biosynthesis
Sub-pathways: epoxysqualene biosynthesis
Linked pathways: (2E,6E)-farnesyl diphosphate -> trans, trans-farnesyl diphosphate biosynthesis
Evidence in the reference record: computational

Summary (from the reference record of this pathway):
General Background Sterols are isoprenoid-derived molecules that have essential functions in eukaryotes in general, and in higher plants in particular. In vertebrates cholesterol is by far the major sterol, whereas a mixture of various sterols is present in higher plants: sitosterol (usually predominant), stigmasterol, campesterol, isofucosterol, brassicasterol and cholesterol. Sterols are present in three forms: free sterols (the major form with a free 3β-hydroxyl), steryl esters and steryl glucosides. Free sterols are integral components of the membrane lipid bilayer and thus interact with some molecular species of phosphoglycero(sphingo) lipids. The extent of this interaction plays a functional role in the regulation of membrane fluidity and permeability. Sterols have also been shown to play important roles in embryonic development of vertebrates and the formation of membrane microdomains (rafts), which may constitute signaling centers for multiple pathways [PMID 11278759]. Finally, sterols are precursors of compounds with a high physiological activity such as brassinosteroids, an important class of plant hormones involved in growth and development [PMID 8602526], ecdysteroids in invertebrates [PMID 7791536] and plants, and antheridiol and oogoniols, sexual pheromones of aquatic fungi belonging to the saprolegniale class [PMID 1913877]. In plants: There is evidence that cholesterol is made in small amounts in Arabidopsis [PMID 12215500, 11319028] and pea [PMID 10198111] under normal conditions, though it may be present at higher levels in some members of the Solanaceae family [PMID 15377227, 12692338], such as potato [PMID 12692338]. In Arabidopsis this level rises when upstream enzymatic activities are disrupted [PMID 12215500, 11319028, 15078327, 12100483]. While our knowledge of the major sterol biosynthesis pathway in plants (see plant sterol biosynthesis I) has benefitted greatly from the study of Arabidopsis thaliana and the accumulated intermediates that form when key biosynthetic enzymes are inactivated through mutation, this research has not fully clarified the path of cholesterol biosynthesis in this species. Similar questions remain about the biosynthesis of cholesterol in other plant species. For example, alternative pathways that utilize lanosterol may exist [PMID 19139393]. However, the steps depicted in this pathway involve the same sequence of enzymatic modifications described in plant sterol biosynthesis I and may involve many of the same enzymes.
